One subsystem of 1841863.17 (emmamglass/ProbioticsAndWomensHealth), a genome-scale metabolic model of Gordonibacter massiliensis (ex Traore et al. 2017): 4 reactions and 6 genes.
The model file names no subsystems; reactions are grouped by the subsystem or pathway that their identifiers have in BiGG, VMH, KEGG or MetaCyc, so a group may be only a fragment of its pathway.
The model names genes by KEGG entries, such as ndk:I601_2734. These are probably homologs, not this organism's own genes.

1. UDP-N-acetylmuramate:L-alanine ligase (ADP-forming), EC 6.3.2.8
   UDP-MurNAc + ATP + L-Alanine -> UDP-N-acetylmuramoyl-L-alanine + ADP + Phosphate + H+  (cytosol)
   Genes: ndk:I601_2734 or metz:METMT2_0819 or ele:Elen_2094

2. UDP-N-acetylmuramoyl-L-alanine:D-glutamate ligase(ADP-forming), EC 6.3.2.9
   UDP-N-acetylmuramoyl-L-alanine + ATP + D-Glutamate -> UDP-N-acetylmuramoyl-L-alanyl-D-glutamate + ADP + Phosphate + H+  (cytosol)
   Genes: ele:Elen_2097

3. Glutamate Racemase, EC 5.1.1.3
   L-Glutamate <-> D-Glutamate  (cytosol)
   Genes: gpa:GPA_03040

4. D-Glutamine amidohydrolase, EC 3.5.1.2, 3.5.1.35, 3.5.1.38
   D-Glutamine + H2O -> NH3 + D-Glutamate  (cytosol)
   Genes: hht:F506_08165

Subsystem: D-Glutamine and D-glutamate metabolism